Tetrahydrofolate interconversion in Aquariibacter albus

Class: One-carbon metabolism. Proteins placed by automatic annotation (unreviewed entries).

Member: glycine hydroxymethyltransferase (EC 2.1.2.1). Genes: glyA (H4F90_06655, A0A839HJB8)
  (6R)-5,10-methylene-5,6,7,8-tetrahydrofolate + glycine + H2O = (6S)-5,6,7,8-tetrahydrofolate + L-serine [RHEA:15481]
Member: methylenetetrahydrofolate reductase (NADH) (EC 1.5.1.54); methylenetetrahydrofolate reductase [NAD(P)H] (EC 1.5.1.20). Genes: metF (H4F90_08250, A0A839HQU7)
  (6S)-5-methyl-5,6,7,8-tetrahydrofolate + NAD(+) = (6R)-5,10-methylene-5,6,7,8-tetrahydrofolate + NADH + H(+) [RHEA:19821]
Member: formate--tetrahydrofolate ligase (EC 6.3.4.3). Genes: fhs (H4F90_08380, A0A839HUR2)
  (6S)-5,6,7,8-tetrahydrofolate + formate + ATP = (6R)-10-formyltetrahydrofolate + ADP + phosphate [RHEA:20221]
